One subsystem of AGORA2 Bacteroides sartorii JCM 17136, a genome-scale metabolic model of Bacteroides sartorii JCM 17136, version 2.01: 16 reactions and 18 genes.

- Citrate ⇌ cis-Aconitate + H2O in the cytosol. aconitase (half-reaction A, Citrate hydro-lyase) (EC 4.2.1.3), encoded by Bacteroides_sartorii_JCM_17136__.RAST.CDS.4430 and unknown gene. MetaNetX MNXR443.
- cis-Aconitate + H2O ⇌ Isocitrate in the cytosol. aconitase (half-reaction B, Isocitrate hydro-lyase) (EC 4.2.1.3), encoded by Bacteroides_sartorii_JCM_17136__.RAST.CDS.4430 and unknown gene. MetaNetX MNXR30609.
- Isocitrate + NAD+ ⇌ 2-Oxoglutarate + CO2 + NADH in the cytosol. isocitrate dehydrogenase NAD (EC 1.1.1.41), no gene assigned. MetaNetX MNXR31728.
- Isocitrate + NADP+ ⇌ 2-Oxoglutarate + CO2 + NADPH in the cytosol. isocitrate dehydrogenase (NADP) (EC 1.1.1.42), no gene assigned.
- CO2 + Reduced ferredoxin + Succinyl-CoA ⇌ 2-Oxoglutarate + CoA + Oxidized ferredoxin + H+ in the cytosol. 2-oxoglutarate synthase (rev) (EC 1.2.7.3), encoded by (Bacteroides_sartorii_JCM_17136__.RAST.CDS.2787 or Bacteroides_sartorii_JCM_17136__.RAST.CDS.418 or Bacteroides_sartorii_JCM_17136__.RAST.CDS.419) or Bacteroides_sartorii_JCM_17136__.RAST.CDS.423 or (Bacteroides_sartorii_JCM_17136__.RAST.CDS.2788 or Bacteroides_sartorii_JCM_17136__.RAST.CDS.2789 or Bacteroides_sartorii_JCM_17136__.RAST.CDS.421 or Bacteroides_sartorii_JCM_17136__.RAST.CDS.422) or Bacteroides_sartorii_JCM_17136__.RAST.CDS.417. MetaNetX MNXR84838.
- Citrate + CoA + H+ ⇌ Acetyl-CoA + H2O + Oxaloacetate in the cytosol. Oxaloacetate synthase, reversible (EC 2.3.3.1, 2.3.3.3, 4.1.3.7), encoded by Bacteroides_sartorii_JCM_17136__.RAST.CDS.4432. MetaNetX MNXR1298.
- L-malate + NAD+ ⇌ H+ + NADH + Oxaloacetate in the cytosol. Malate Dehydrogenase (EC 1.1.1.299, 1.1.1.37), encoded by Bacteroides_sartorii_JCM_17136__.RAST.CDS.1204 or Bacteroides_sartorii_JCM_17136__.RAST.CDS.4358. Rhea 21435; KEGG R00342; MetaNetX MNXR101439.
- ATP + Oxaloacetate ⇌ ADP + CO2 + Phosphoenolpyruvate in the cytosol. phosphoenolpyruvate carboxykinase (EC 4.1.1.49), encoded by Bacteroides_sartorii_JCM_17136__.RAST.CDS.2791. MetaNetX MNXR4383.
- FADH2 + Ubiquinone-8 ⇌ FAD + Ubiquinol-8 in the cytosol. succinate dehyrdogenase (EC 1.3.99.1), encoded by Bacteroides_sartorii_JCM_17136__.RAST.CDS.1866 and (Bacteroides_sartorii_JCM_17136__.RAST.CDS.1865 or Bacteroides_sartorii_JCM_17136__.RAST.CDS.1864). MetaNetX MNXR84240.
- Fumarate + Menaquinol 8 → Menaquinone 8 + Succinate in the cytosol. fumarate reductase (EC 1.3.99.1), encoded by (Bacteroides_sartorii_JCM_17136__.RAST.CDS.1864 or Bacteroides_sartorii_JCM_17136__.RAST.CDS.1865) or ((Bacteroides_sartorii_JCM_17136__.RAST.CDS.1864 or Bacteroides_sartorii_JCM_17136__.RAST.CDS.1865) and Bacteroides_sartorii_JCM_17136__.RAST.CDS.1866). MetaNetX MNXR26704.
- FAD + Succinate ⇌ FADH2 + Fumarate in the cytosol. succinate dehydrogenase (EC 1.3.5.2), encoded by unknown gene and Bacteroides_sartorii_JCM_17136__.RAST.CDS.1866 and (Bacteroides_sartorii_JCM_17136__.RAST.CDS.1864 or Bacteroides_sartorii_JCM_17136__.RAST.CDS.1865). MetaNetX MNXR82874.
- 2-Demethylmenaquinol 8 + Fumarate → 2-Demethylmenaquinone 8 + Succinate in the cytosol. fumarate reductase (EC 1.3.99.1), encoded by (Bacteroides_sartorii_JCM_17136__.RAST.CDS.1864 or Bacteroides_sartorii_JCM_17136__.RAST.CDS.1865) or (Bacteroides_sartorii_JCM_17136__.RAST.CDS.1866 and (Bacteroides_sartorii_JCM_17136__.RAST.CDS.1864 or Bacteroides_sartorii_JCM_17136__.RAST.CDS.1865)). MetaNetX MNXR69006.
- Ubiquinone-8 + Succinate → Fumarate + Ubiquinol-8 in the cytosol. succinate dehydrogenase (irreversible) (EC 1.3.5.2), encoded by (Bacteroides_sartorii_JCM_17136__.RAST.CDS.1864 or Bacteroides_sartorii_JCM_17136__.RAST.CDS.1865) or (Bacteroides_sartorii_JCM_17136__.RAST.CDS.1866 and (Bacteroides_sartorii_JCM_17136__.RAST.CDS.1865 or Bacteroides_sartorii_JCM_17136__.RAST.CDS.1864)). MetaNetX MNXR69008.
- Fumarate + Ubiquinol-8 → Ubiquinone-8 + Succinate in the cytosol. fumarate reductase (EC 1.3.99.1), no gene assigned.
- ATP + CoA + Succinate ⇌ ADP + phosphate + Succinyl-CoA in the cytosol. succinyl-CoA synthetase (ADP-forming) (EC 6.2.1.5), no gene assigned. MetaNetX MNXR4958.
- Fumarate + H2O ⇌ L-malate in the cytosol. Fumarase (EC 4.2.1.2), encoded by Bacteroides_sartorii_JCM_17136__.RAST.CDS.825. Rhea 12463; KEGG R01082; MetaNetX MNXR99705.

Genes: Bacteroides_sartorii_JCM_17136__.RAST.CDS.4430, Bacteroides_sartorii_JCM_17136__.RAST.CDS.1864, Bacteroides_sartorii_JCM_17136__.RAST.CDS.1865, Bacteroides_sartorii_JCM_17136__.RAST.CDS.1866, Bacteroides_sartorii_JCM_17136__.RAST.CDS.825, Bacteroides_sartorii_JCM_17136__.RAST.CDS.1204, Bacteroides_sartorii_JCM_17136__.RAST.CDS.4358, Bacteroides_sartorii_JCM_17136__.RAST.CDS.4432, Bacteroides_sartorii_JCM_17136__.RAST.CDS.2787, Bacteroides_sartorii_JCM_17136__.RAST.CDS.418, Bacteroides_sartorii_JCM_17136__.RAST.CDS.419, Bacteroides_sartorii_JCM_17136__.RAST.CDS.423, Bacteroides_sartorii_JCM_17136__.RAST.CDS.2788, Bacteroides_sartorii_JCM_17136__.RAST.CDS.2789, Bacteroides_sartorii_JCM_17136__.RAST.CDS.421, Bacteroides_sartorii_JCM_17136__.RAST.CDS.422, Bacteroides_sartorii_JCM_17136__.RAST.CDS.417, Bacteroides_sartorii_JCM_17136__.RAST.CDS.2791

Subsystem: Citric acid cycle